Organism: Dioscorea dumetorum
Source: MapMan bin assignment (PLAZA 5.0)

Genes assigned to this bin (2):
- DDU049G0275
- DDU344G0006

MapMan bin: RNA processing > organelle machinery > plastidial mRNA stabilisation > ribonucleoprotein (CP29)
Identifier: 16.11.2.1
Parent bin: RNA processing > organelle machinery > plastidial mRNA stabilisation
